1-deoxy-D-xylulose 5-phosphate biosynthesis in Pelotomaculum schinkii

Class: Metabolic intermediate biosynthesis. Proteins placed by automatic annotation (unreviewed entries).

Sub-pathway: 1-deoxy-D-xylulose 5-phosphate from D-glyceraldehyde 3-phosphate and pyruvate
Step 1 of 1: 1-deoxy-D-xylulose-5-phosphate synthase (EC 2.2.1.7). Genes: dxs (Psch_00200, A0A4Y7RCC2)
  D-glyceraldehyde 3-phosphate + pyruvate + H(+) = 1-deoxy-D-xylulose 5-phosphate + CO2 [RHEA:12605]
